Organism: Cardamine hirsuta
Source: MapMan bin assignment (PLAZA 5.0)

Kinase (1):
CARHR081010

MapMan bin: Cellular respiration > pyruvate oxidation > mitochondrial pyruvate dehydrogenase complex > regulation
Identifier: 2.2.1.4
Parent bin: Cellular respiration > pyruvate oxidation > mitochondrial pyruvate dehydrogenase complex
Child terms with annotated genes: Cellular respiration > pyruvate oxidation > mitochondrial pyruvate dehydrogenase complex > regulation > pyruvate dehydrogenase kinase (1)
